A KEGG organism pathway
Organism: Bartonella harrusi (Prokaryotes > Bacteria > Alphaproteobacteria > Bartonella)
Genes are placed on KEGG's reference pathway by orthology. The organism may not use every step.
Only part of this genome's gene assignments is listed here.

## Reactions
- Itaconate <=> Itaconyl-CoA. ATP + Itaconate + CoA <=> ADP + Orthophosphate + Itaconyl-CoA (R02404, EC 6.2.1.5). Catalysed by succinyl-CoA synthetase alpha subunit: sucD (NMK50_09725); succinyl-CoA synthetase beta subunit: sucC (NMK50_09730).

Name of this pathway: C5-Branched dibasic acid metabolism - Bartonella harrusi
KEGG pathway bhar00660
Class: Metabolism > Carbohydrate metabolism
